Glutathione metabolism in Capnocytophaga bilenii
Subsystem of 2819369.3 (emmamglass/ProbioticsAndWomensHealth), a genome-scale metabolic model of Capnocytophaga bilenii. It holds 8 reactions and 8 genes.
The model file names no subsystems; reactions are grouped by the subsystem or pathway that their identifiers have in BiGG, VMH, KEGG or MetaCyc, so a group may be only a fragment of its pathway.
Gene identifiers with a prefix, such as col:AM608_04750, appear to be sequence matches in KEGG and can belong to other species.

1. GLUTATHIONE PEROXIDASE 6 (rxn33349_c), EC 1.11.1.9
   H2O2 + 2 GSH -> 2 H2O + Oxidized glutathione  (cytosol)
   Genes: col:AM608_04750

2. Isocitrate Dehydrogenase (Nadp+) (rxn33806_c), EC 1.1.1.42
   NADP + Isocitrate -> NADPH + CO2 + 2-Oxoglutarate  (cytosol)
   Genes: cgh:CGC50_07645

3. S-adenosylmethioninamine:cadaverine 3-aminopropyltransferase (rxn12049_c), EC 2.5.1.16
   Cadaverine + S-Adenosylmethioninamine <-> Aminopropylcadaverine + H+ + 5-Methylthioadenosine  (cytosol)
   Genes: cgh:CGC50_04625

4. (5-Glutamyl)-peptide:amino-acid 5-glutamyltransferase (rxn11997_c), EC 2.3.2.2
   R-S-Glutathione + H2O <-> R-S-Cysteinylglycine + L-Glutamate  (cytosol)
   Genes: cgh:CGC50_04610

5. Glutathione Gamma-Glutamylaminopeptidase (rxn33431_c), EC 2.3.2.2, 3.4.19.13
   H2O + GSH <-> L-Glutamate + Cys-Gly  (cytosol)
   Genes: cgh:CGC50_04610

6. L-cysteinylglycine dipeptidase (rxn32991_c), EC 3.4.11.1, 3.4.11.2, 3.4.11.23
   Cys-Gly + H2O <-> L-Cysteine + Glycine  (cytosol)
   Genes: psyn:E9099_13320 or coc:Coch_1365 or capf:FOC45_05605 or clk:CGC53_10865

7. Cytosol Aminopeptidase (rxn31689_c), EC 3.4.11.1, 3.4.11.2, 3.4.11.23
   R-S-Cysteinylglycine + H2O <-> R-S-Alanine + Glycine  (cytosol)
   Genes: psyn:E9099_13320 or coc:Coch_1365 or capf:FOC45_05605 or clk:CGC53_10865

8. Glutathione:L-Amino-Acid 5-Glutamyltransferase (rxn05952_c), EC 2.3.2.2
   L-Amino acid + GSH <-> (5-L-Glutamyl)-L-amino acid + Cys-Gly  (cytosol)
   Genes: cgh:CGC50_04610

Genes: psyn:E9099_13320, coc:Coch_1365, capf:FOC45_05605, clk:CGC53_10865, col:AM608_04750, cgh:CGC50_07645, cgh:CGC50_04625, cgh:CGC50_04610